Organism: Parasporobacterium paucivorans DSM 15970. Proteins placed by automatic annotation (unreviewed entries).

Sub-pathway: GMP from XMP (L-Gln route)
Step 1 of 1: GMP synthase (glutamine-hydrolyzing) (EC 6.3.5.2). Genes: guaA (SAMN02745691_02270, A0A1M6KUX7)
  XMP + L-glutamine + ATP + H2O = GMP + L-glutamate + AMP + diphosphate + 2 H(+) [RHEA:11680]

Pathway: GMP biosynthesis (purine metabolism) in Parasporobacterium paucivorans DSM 15970.
